5-methoxycarbonylmethyl-2-thiouridine-tRNA biosynthesis in Trametes cinnabarina

Class: tRNA modification. Proteins placed by automatic annotation (unreviewed entries).

Member: tRNA carboxymethyluridine synthase (EC 2.3.1.311). Genes: BN946_scf185014.g125 (A0A060SGX9)
  uridine(34) in tRNA + acetyl-CoA + S-adenosyl-L-methionine + H2O = 5-(carboxymethyl)uridine(34) in tRNA + 5'-deoxyadenosine + L-methionine + CoA + 2 H(+) [RHEA:61020]
Other members. Genes: BN946_scf185043.g61 (A0A060SHM4), URM1 (BN946_scf184962.g41, A0A060SI28), BN946_scf184967.g13 (A0A060SLI5), NCS6 (BN946_scf185043.g173, A0A060SNT9), BN946_scf184888.g21 (A0A060SP77), BN946_scf184868.g44 (A0A060SQH3), NCS2 (BN946_scf184945.g46, A0A060SRY0)
